RNA biosynthesis > transcriptional regulation > transcription factor (ARR-B)
Asparagus officinalis, MapMan bin assignment (PLAZA 5.0)

Identifier: 15.5.23
Parent bin: RNA biosynthesis > transcriptional regulation

Genes assigned to this bin (11):
evm.TU.AsparagusV1_05.2516.V1.1, evm.TU.AsparagusV1_03.2587.V1.1, evm.TU.AsparagusV1_08.770.V1.1, evm.TU.AsparagusV1_06.425.V1.1, evm.TU.AsparagusV1_05.3360.V1.1, evm.TU.AsparagusV1_08.2870.V1.1, evm.TU.AsparagusV1_10.1755.V1.1, evm.TU.AsparagusV1_06.1590.V1.1, evm.TU.AsparagusV1_07.1360.V1.1, evm.TU.AsparagusV1_04.581.V1.1, evm.TU.AsparagusV1_05.141.V1.1
